FAD biosynthesis in Komagataeibacter rhaeticus

Class: Cofactor biosynthesis. Proteins placed by automatic annotation (unreviewed entries).

Sub-pathway: FAD from FMN
Step 1 of 1: FAD synthase (EC 2.7.7.2); riboflavin kinase (EC 2.7.1.26). Genes: GWK63_12225 (A0A181CDA4)
  FMN + ATP + H(+) = FAD + diphosphate [RHEA:17237]
  riboflavin + ATP = FMN + ADP + H(+) [RHEA:14357]
